Organism: Durio zibethinus
Source: MapMan bin assignment (PLAZA 5.0)

Phospholipid transverse translocation (24):
Duzib160G0766, Duzib205G0361, Duzib114G0038, Duzib251G0335, Duzib268G1376, Duzib235G0107, Duzib251G0508, Duzib106G1494, Duzib160G0708, Duzib264G0987, Duzib151G1098, Duzib128G1028, Duzib235G1032, Duzib268G0322, Duzib147G1194, Duzib192G0570, Duzib248G0097, Duzib151G0617, Duzib211G0014, Duzib132G0720, Duzib114G0078, Duzib235G1158, Duzib212G0228, Duzib235G1518

TGD importer complex (5):
Duzib151G0749, Duzib212G0454, Duzib151G0469, Duzib212G0264, Duzib128G1048

Cofactor (1):
Duzib212G0204

Cofactor (1):
Duzib093G1705

Long-chain acyl-CoA synthetase (4):
Duzib116G0829, Duzib093G0594, Duzib041G0209, Duzib211G0372

MapMan bin: Lipid metabolism > lipid trafficking > endoplasmic reticulum-plastid lipid transfer
Identifier: 5.8.2
Parent bin: Lipid metabolism > lipid trafficking
Child terms with annotated genes: Lipid metabolism > lipid trafficking > endoplasmic reticulum-plastid lipid transfer > phospholipid transverse translocation (24); Lipid metabolism > lipid trafficking > endoplasmic reticulum-plastid lipid transfer > TGD lipid importer complex (5); Lipid metabolism > lipid trafficking > endoplasmic reticulum-plastid lipid transfer > lipid trafficking cofactor (TGD4) (1); Lipid metabolism > lipid trafficking > endoplasmic reticulum-plastid lipid transfer > lipid trafficking cofactor (TGD5) (1); Lipid metabolism > lipid trafficking > endoplasmic reticulum-plastid lipid transfer > long-chain acyl-CoA synthetase (LACS9) (4)
